Molybdopterin biosynthesis in Alkaliflexus Ai-910

Genome GCF_023674465.1 (Bacteroidota); 1 of 12 orthologous groups present.

- ModA, ABC-type molybdate transport system, periplasmic component (COG0725): M9189_RS12590 (WP_250723730.1, 292 aa)
Not found in this genome: ModB (COG4149), ModC (COG4148), MoaA (COG2896), MoaC (COG0315), MoaE (COG0314), MoaD (COG1977), MobA (COG0746), MobB (COG1763), ThiF (COG0476), MoeA (COG0303), MoaB (COG0521)
